# ORGLA08G0004900 targets

Organism: Oryza glaberrima
Source: PlantRegMap

Genes with the motif in their promoter (427):
EPlOGLG00000022712 EPlOGLG00000012208 EPlOGLG00000015219 ORGLA04G0220200 ORGLA02G0305600 ORGLA02G0199900 ORGLA07G0077400 EPlOGLG00000006763 EPlOGLG00000039428 EPlOGLG00000025124 ORGLA09G0181500 ORGLA02G0017600 ORGLA12G0105700 ORGLA03G0157000 EPlOGLG00000017286 EPlOGLG00000012709 EPlOGLG00000009797 ORGLA05G0044100 ORGLA07G0164700 EPlOGLG00000040320 EPlOGLG00000008218 ORGLA01G0295800 ORGLA05G0073900 ORGLA03G0038800 ORGLA06G0140800
EPlOGLG00000019324 EPlOGLG00000033035 EPlOGLG00000035527 EPlOGLG00000029090 EPlOGLG00000004380 EPlOGLG00000013468 EPlOGLG00000025502 EPlOGLG00000000978 EPlOGLG00000016981 ORGLA01G0111800 ORGLA02G0317600 EPlOGLG00000025639 EPlOGLG00000002237 ORGLA01G0092800 ORGLA03G0290600 EPlOGLG00000039426 ORGLA09G0171800 ORGLA11G0034300 EPlOGLG00000028753 ORGLA10G0111800 EPlOGLG00000015615 ORGLA06G0078200 EPlOGLG00000033444 EPlOGLG00000002546 EPlOGLG00000024574
EPlOGLG00000011292 EPlOGLG00000029098 ORGLA07G0016500 EPlOGLG00000033459 EPlOGLG00000021936 EPlOGLG00000023162 ORGLA09G0004200 EPlOGLG00000036555 EPlOGLG00000013587 EPlOGLG00000018127 ORGLA09G0154200 ORGLA01G0366800 EPlOGLG00000026352 ORGLA02G0245000 ORGLA07G0195600 EPlOGLG00000021732 EPlOGLG00000028283 ORGLA06G0293100 EPlOGLG00000008857 EPlOGLG00000031619 EPlOGLG00000022494 EPlOGLG00000005269 ORGLA08G0101600 EPlOGLG00000024178 ORGLA12G0109800
ORGLA05G0150200 ORGLA05G0119100 EPlOGLG00000021237 EPlOGLG00000002252 ORGLA02G0144400 EPlOGLG00000008650 EPlOGLG00000025677 ORGLA01G0236600 EPlOGLG00000040215 EPlOGLG00000013800 EPlOGLG00000020107 ORGLA01G0194100 ORGLA09G0023700 ORGLA10G0016300 EPlOGLG00000038397 EPlOGLG00000028754 EPlOGLG00000026524 ORGLA07G0024600 EPlOGLG00000027725 ORGLA04G0090500 EPlOGLG00000017240 ORGLA08G0086800 EPlOGLG00000018832 EPlOGLG00000041126 ORGLA04G0234300
ORGLA06G0123600 EPlOGLG00000026417 EPlOGLG00000020678 ORGLA02G0217200 EPlOGLG00000026328 ORGLA03G0372800 ORGLA03G0101600 ORGLA08G0188400 EPlOGLG00000023730 EPlOGLG00000003058 EPlOGLG00000010054 EPlOGLG00000028312 EPlOGLG00000020815 EPlOGLG00000014865 ORGLA02G0035300 ORGLA02G0013900 EPlOGLG00000039425 EPlOGLG00000023234 EPlOGLG00000025888 EPlOGLG00000014031 EPlOGLG00000005524 EPlOGLG00000039545 EPlOGLG00000017723 ORGLA01G0123100 ORGLA12G0152100
EPlOGLG00000026744 ORGLA01G0178400 EPlOGLG00000004248 ORGLA02G0223900 EPlOGLG00000025970 EPlOGLG00000010942 EPlOGLG00000006563 EPlOGLG00000040881 EPlOGLG00000028903 ORGLA03G0203500 ORGLA02G0189200 ORGLA11G0003700 ORGLA03G0245300 ORGLA02G0248200 EPlOGLG00000024346 ORGLA08G0189600 EPlOGLG00000010833 EPlOGLG00000039245 EPlOGLG00000029641 EPlOGLG00000008442 EPlOGLG00000028503 EPlOGLG00000020070 ORGLA11G0221500 EPlOGLG00000015340 EPlOGLG00000009908
EPlOGLG00000016789 ORGLA03G0072600 ORGLA07G0178200 ORGLA08G0049800 ORGLA12G0118000 EPlOGLG00000024498 ORGLA07G0175300 ORGLA01G0338400 EPlOGLG00000016194 ORGLA11G0185100 EPlOGLG00000010590 ORGLA01G0194800 ORGLA07G0264200 ORGLA08G0183600 EPlOGLG00000015990 ORGLA06G0293900 ORGLA10G0125700 ORGLA06G0159800 EPlOGLG00000027257 ORGLA02G0248100 EPlOGLG00000040316 EPlOGLG00000013600 EPlOGLG00000017161 ORGLA07G0218700 ORGLA02G0064700
ORGLA01G0404300 EPlOGLG00000020494 ORGLA07G0063000 EPlOGLG00000032071 EPlOGLG00000007954 ORGLA02G0052100 ORGLA03G0032100 EPlOGLG00000021291 ORGLA06G0023700 ORGLA02G0333200 EPlOGLG00000035083 EPlOGLG00000037408 EPlOGLG00000020313 EPlOGLG00000011710 EPlOGLG00000017930 ORGLA03G0032900 EPlOGLG00000007691 EPlOGLG00000024651 ORGLA12G0035300 ORGLA01G0189500 ORGLA08G0167200 EPlOGLG00000039626 EPlOGLG00000036962 EPlOGLG00000032805 EPlOGLG00000039754
EPlOGLG00000009150 ORGLA01G0214900 ORGLA11G0219800 ORGLA09G0098900 EPlOGLG00000030962 EPlOGLG00000036735 ORGLA03G0272800 EPlOGLG00000011516 ORGLA11G0131200 ORGLA04G0030300 EPlOGLG00000027267 EPlOGLG00000005641 EPlOGLG00000010589 EPlOGLG00000026068 ORGLA05G0034200 EPlOGLG00000007258 ORGLA07G0121800 EPlOGLG00000039064 EPlOGLG00000035136 EPlOGLG00000014942 EPlOGLG00000030557 ORGLA05G0073800 EPlOGLG00000038684 EPlOGLG00000014808 EPlOGLG00000030143
EPlOGLG00000011504 ORGLA11G0050400 ORGLA04G0255200 EPlOGLG00000002109 ORGLA11G0190700 ORGLA09G0050300 EPlOGLG00000038773 EPlOGLG00000018314 ORGLA03G0101500 EPlOGLG00000004330 ORGLA07G0183600 ORGLA11G0154800 EPlOGLG00000008398 ORGLA01G0154000 EPlOGLG00000031651 ORGLA10G0097300 EPlOGLG00000005324 EPlOGLG00000019842 EPlOGLG00000026562 EPlOGLG00000031004 ORGLA07G0112100 EPlOGLG00000029030 ORGLA04G0030500 ORGLA03G0328200 ORGLA04G0270800
EPlOGLG00000022708 EPlOGLG00000031711 EPlOGLG00000039440 EPlOGLG00000020356 EPlOGLG00000037754 ORGLA04G0012000 ORGLA10G0081500 ORGLA03G0301100 EPlOGLG00000027958 EPlOGLG00000027155 ORGLA09G0012000 EPlOGLG00000017066 EPlOGLG00000038891 ORGLA03G0000800 EPlOGLG00000001481 EPlOGLG00000004341 ORGLA04G0223600 EPlOGLG00000006385 ORGLA08G0199300 ORGLA08G0158000 EPlOGLG00000015929 EPlOGLG00000021449 EPlOGLG00000009092 EPlOGLG00000017962 ORGLA05G0142900
ORGLA08G0143700 ORGLA03G0031900 EPlOGLG00000011467 EPlOGLG00000032389 ORGLA03G0301700 ORGLA09G0184200 ORGLA09G0063200 ORGLA03G0282700 EPlOGLG00000037251 ORGLA02G0221600 ORGLA02G0089300 ORGLA04G0225200 EPlOGLG00000018103 ORGLA10G0144500 ORGLA01G0362100 ORGLA11G0015700 EPlOGLG00000005877 EPlOGLG00000040504 EPlOGLG00000010726 ORGLA02G0239600 ORGLA12G0192900 EPlOGLG00000006828 ORGLA11G0037800 EPlOGLG00000029563 EPlOGLG00000032991
EPlOGLG00000026877 EPlOGLG00000017394 EPlOGLG00000027957 EPlOGLG00000023887 EPlOGLG00000011545 EPlOGLG00000004096 ORGLA12G0099300 ORGLA06G0226600 EPlOGLG00000011998 EPlOGLG00000008987 ORGLA06G0145500 EPlOGLG00000030583 EPlOGLG00000008968 EPlOGLG00000007701 EPlOGLG00000020296 ORGLA06G0063100 EPlOGLG00000021116 EPlOGLG00000038140 ORGLA10G0048100 ORGLA04G0210000 ORGLA04G0245400 EPlOGLG00000012286 ORGLA02G0170900 ORGLA02G0017500 EPlOGLG00000037189
EPlOGLG00000030299 EPlOGLG00000013725 EPlOGLG00000022185 ORGLA01G0362000 EPlOGLG00000029459 ORGLA02G0066100 EPlOGLG00000035239 EPlOGLG00000032194 EPlOGLG00000001440 EPlOGLG00000025703 ORGLA04G0123300 ORGLA05G0179700 EPlOGLG00000014194 ORGLA02G0317700 EPlOGLG00000036461 EPlOGLG00000032423 EPlOGLG00000031683 ORGLA10G0098700 ORGLA07G0130000 ORGLA11G0104800 EPlOGLG00000032517 ORGLA11G0027600 ORGLA11G0074200 EPlOGLG00000004978 EPlOGLG00000027038
EPlOGLG00000009022 EPlOGLG00000039699 EPlOGLG00000013020 EPlOGLG00000036821 ORGLA06G0104500 EPlOGLG00000040633 EPlOGLG00000016994 ORGLA03G0358900 EPlOGLG00000027276 ORGLA10G0057400 EPlOGLG00000015594 EPlOGLG00000027397 ORGLA02G0184300 ORGLA07G0033500 ORGLA08G0166300 ORGLA10G0099000 EPlOGLG00000017065 EPlOGLG00000017385 EPlOGLG00000025246 EPlOGLG00000037409 EPlOGLG00000035582 EPlOGLG00000010935 EPlOGLG00000012253 EPlOGLG00000028086 EPlOGLG00000014262
EPlOGLG00000000719 EPlOGLG00000038208 EPlOGLG00000019892 EPlOGLG00000010577 ORGLA11G0086300 EPlOGLG00000000774 EPlOGLG00000018909 EPlOGLG00000005871 ORGLA02G0215800 EPlOGLG00000038163 EPlOGLG00000033207 EPlOGLG00000006347 ORGLA01G0174100 ORGLA01G0270700 ORGLA12G0014500 EPlOGLG00000001619 EPlOGLG00000020799 EPlOGLG00000002914 ORGLA01G0076000 EPlOGLG00000026008 EPlOGLG00000038115 EPlOGLG00000034140 ORGLA01G0150700 ORGLA09G0095900 EPlOGLG00000025069
ORGLA05G0071500 ORGLA02G0005800 EPlOGLG00000015921 ORGLA04G0143900 ORGLA02G0260100 ORGLA11G0172400 ORGLA08G0153800 EPlOGLG00000026749 EPlOGLG00000012600 ORGLA02G0131400 ORGLA08G0166600 ORGLA05G0122100 ORGLA03G0011100 ORGLA06G0075800 EPlOGLG00000029091 ORGLA10G0165700 ORGLA02G0193700 ORGLA07G0058400 EPlOGLG00000005423 EPlOGLG00000020331 EPlOGLG00000028507 EPlOGLG00000040955 EPlOGLG00000014578 EPlOGLG00000028779 ORGLA10G0043200
EPlOGLG00000025433 ORGLA08G0076900
